Organism: Eragrostis curvula

Inferred computationally, by protein orthology, from the curated rice pathway; names of forms and residue numbers follow that pathway's proteins.

Steps (the source gives no order):

1. TDR1-TIP2 complex formation
Equation: EJB05_25448 + EJB05_30948 -> TDR-TIP2 complex
Location: nucleoplasm
Negative regulators: EJB05_39428
Where:
  TDR-TIP2 complex = complex of EJB05_25448, EJB05_30948

2. Localization of C6
Outputs: Homologues of C6
Location: extracellular region
Where:
  Homologues of C6 = any of EJB05_27472, EJB05_27498

3. Localization of CP1
Outputs: EJB05_40070
Location: extracellular region

4. Localization of DEX1
Outputs: Homologues of DEX1
Location: endoplasmic reticulum membrane
Where:
  Homologues of DEX1 = any of EJB05_03785, EJB05_03768

5. Localization of DPW
Outputs: EJB05_07900
Location: plastid

6. Localization of RAFTIN
Outputs: EJB05_48516
Location: COPII-coated ER to Golgi transport vesicle

Members (10): EJB05_03768, EJB05_03785, EJB05_07900, EJB05_25448, EJB05_27472, EJB05_27498, EJB05_30948, EJB05_39428, EJB05_40070, EJB05_48516

These steps make up the pathway: Anther and pollen development
Plant Reactome R-ECU-8986768; GO: anther development (GO:0048653)

Part of: Reproductive structure development